# Cadherin signaling - Chroicocephalus ridibundus (black-headed gull)
KEGG pathway crid04519
Organism: Chroicocephalus ridibundus (black-headed gull) (Eukaryotes > Animals > Birds > other Neoaves)
Genes are placed on KEGG's reference pathway by orthology. The organism may not use every step.
Only part of this genome's gene assignments is listed here.

## Interactions and regulation (reference wiring, genes placed by orthology)
Key: -> activation, -| inhibition, => induced expression, =| repressed expression, --- binding, -+- dissociation, ..> indirect effect, -/- lost interaction, ... state change.
the complex of WASF1 + ABI2 + BRK1 + NCKAP1/NCKAP1L + CYFIP1/CYFIP2 -> ARPC5 group (ARPC5, ARPC5L, ARPC4, ARPC3, ARPC1A, ARPC1B, ACTR3B, ACTR3, ACTR2, ARPC2)
ARPC5 group -> ACTB/ACTG1/134520498 [ACTB_G1]
WNT16 group (WNT16, WNT4, WNT1, WNT2, WNT2B, WNT5B, WNT5A, WNT6, WNT7A, WNT7B, WNT8B, WNT10A, WNT11, WNT9A, 134521615 [WNT4], 134520701 [WNT11], 134524505 [WNT9]) -> the complex of LRP5/LRP6 + FZD9 group (FZD9, FZD10, FZD2, FZD8, FZD5, FZD3, FZD1, FZD7, FZD4, FZD6)
the complex of LRP5/LRP6 + FZD9 group -> DVL3/DVL1
DVL3/DVL1 -| the complex of GSK3B + AXIN1/AXIN2 + APC/APC2
CDH2 group (CDH2, CDH4, CDH5, CDH11, CDH12, CDH15, CDH17, CDH20, CDH19, CDH26, CDH23, 134514663 [CDH3], 134511851 [CDH7], 134515666 [CDH1]) -+- CTNND1/CTNND2; CTNNB1
CTNND1/CTNND2 -> VAV3/VAV2
CTNND1/CTNND2 -| RHOA
VAV3/VAV2 -> CDC42; RAC1/RAC2/RAC3
RHOA -> ROCK1/ROCK2
ROCK1/ROCK2 -> CHUK/IKBKB/IKBKG (indirect effect)
CHUK/IKBKB/IKBKG phosphorylates NFKBIA
NFKBIA -+- the complex of NFKB1 + RELA
CTNNB1 -> CTNNB1 (indirect effect)
CTNNB1 -+- CTNNA2/CTNNA3/CTNNA1
CTNNB1 -> the complex of LEF1/TCF7/TCF7L2 + EP300/CREBBP
CTNNA2/CTNNA3/CTNNA1 -| CHUK/IKBKB/IKBKG
GSK3B -| CTNNB1 (phosphorylation)
134521942 [PCDHB]/134522204 [PCDHB] -| PTK2B; PTK2
PTK2B -| RAC1/RAC2/RAC3
PTK2B -| GSK3B (phosphorylation)
RAC1/RAC2/RAC3 -> WASF1
AXIN1/AXIN2 -> the complex of GSK3B + APC/APC2 + CSNK1A1
PPP1R1B -| PPP1CB/PPP1CA/PPP1CC
CDH2 group --- CTNNB1; JUP; CTNND1/CTNND2
CDH2 group -> EGFR/ERBB2; FGFR1; MET; FLT4/KDR; IGF1R; PDGFRA/PDGFRB
CTNND1/CTNND2 -> ARHGAP35
ARHGAP35 -| RHOA
JUP --- CTNNA2/CTNNA3/CTNNA1
CTNNA2/CTNNA3/CTNNA1 --- LIMD1/WTIP; ACTB/ACTG1/134520498 [ACTB_G1]; FMN1 group (FMN1, AFDN, LIMA1, VCL, ACTN4, ACTN1)
CTNNA2/CTNNA3/CTNNA1 -> the complex of WWC1 + NF2/134518845 [NF2]
LIMD1/WTIP -> the complex of TEAD4/TEAD1/TEAD3 + YAP1/WWTR1 (indirect effect)
LIMD1/WTIP -| the complex of LATS1/LATS2 + MOB1B/MOB1A
the complex of LATS1/LATS2 + MOB1B/MOB1A -| the complex of TEAD4/TEAD1/TEAD3 + YAP1/WWTR1 (phosphorylation)
FMN1 group --- ACTB/ACTG1/134520498 [ACTB_G1]
CTNNB1 --- CTNNA2/CTNNA3/CTNNA1
WWC1 -> the complex of LATS1/LATS2 + MOB1B/MOB1A
NF2/134518845 [NF2] -> SAV1
SAV1 -> LATS1/LATS2 (phosphorylation)
PCDH20 group (PCDH20, PCDH9, PCDH7, PCDH11X, PCDH1) -| PPP1CB/PPP1CA/PPP1CC; CTNNB1
PCDH8 group (PCDH8, PCDH17, PCDH10, PCDH18, PCDH19, PCDH12, 134522166 [PCDH12_17_18]) -> the complex of GSK3B + APC/APC2 + CSNK1A1 (indirect effect)
PCDH8 group -> TAOK1/TAOK3
PCDH8 group --- CDH2/CDH11
TAOK1/TAOK3 -> MAP2K3 (phosphorylation)
MAP2K3 -> MAPK12 group (MAPK12, MAPK11, MAPK13, MAPK14) (phosphorylation)
MAPK12 group -> the complex of CDH2 + PCDH8 group + TAOK1/TAOK3
EGFR/ERBB2 -> RRAS2 group (RRAS2, MRAS, HRAS, KRAS, NRAS) (indirect effect)
RRAS2 group -> RAF1
RAF1 -> MAP2K1/MAP2K2 (phosphorylation)
MAP2K1/MAP2K2 -> MAPK1 (phosphorylation)
PCDH8 group --- CDH2; the complex of WASF1 + ABI2 + BRK1 + NCKAP1/NCKAP1L + CYFIP1/CYFIP2
the complex of WASF1 + ABI2 + BRK1 + NCKAP1/NCKAP1L + CYFIP1/CYFIP2 -> ARPC5 group
ACTB/ACTG1/134520498 [ACTB_G1] -> CDH2; GABRR3 group (GABRR3, GABRA4, GABRA2, GABRA5, GABRA3, GABRA6, GABRA1, GABRB1, GABRB3, GABRB2, GABRD, GABRG1, GABRG3, GABRG2, GABRP, 134513383 [GABRR], 134513385 [GABRR], 134520711 [GABRE], 134517276 [GABRP], 134521085 [GABRQ]) (indirect effect)
PCDH8 group --- GABRR3 group
ERBIN -| SHOC2
SHOC2 -> RRAS2 group
PKP2 -> YAP1/WWTR1 (indirect effect)
PCDH15 --- CDH23
CDH23 --- USH1C/USH1G
USH1C/USH1G --- MYO1G group (MYO1G, MYO1B, MYO1C, MYO1E, MYO1H, MYO1D, MYO1F, MYO1A, MYO7A)
CDH23 --- PCDH15
PCDH15 --- the complex of LHFPL2 group (LHFPL2, LHFPL3, LHFPL4, LHFPL5) + TMIE + TMC1 group (TMC1, TMC2, TMC5, TMC7, TMC3, TMC6) + CIB2
WNT16 group -> the complex of LRP5/LRP6 + FZD9 group
the complex of LRP5/LRP6 + FZD9 group -> CTNNB1 (indirect effect)
CTNNB1 -> the complex of LEF1/TCF7/TCF7L2 + EP300/CREBBP
the complex of DSG2/134510756 [DSG4] + 134510754 [DSC2] --- the complex of PKP3/PKP2 + DSP + JUP
the complex of DSG2/134510756 [DSG4] + 134510754 [DSC2] -> GJA1; SCN3B group (SCN3B, SCN2B, SCN4B, 134508025 [SCN1B], 134511030 [SCN5A]) (indirect effect)
the complex of PKP3/PKP2 + DSP + JUP --- KRT23 group (KRT23, DES, VIM, 134524658 [KRT1])
JUP -| CTNNB1
DCHS1/DCHS2 --- FAT4
FAT4 --- AMOTL1/AMOTL2; the complex of MPDZ + PALS1; ATN1/RERE
CELSR3/CELSR2/CELSR1 --- the complex of CELSR3/CELSR2/CELSR1 + VANGL1/VANGL2
FAT3/FAT1/FAT2 --- ATN1/RERE; ABI2 group (ABI2, NCKAP1, NCKAP1L, CYFIP1, CYFIP2, BRK1, WASF1); ENAH
VANGL1/VANGL2 -> PRICKLE1/PRICKLE2
WNT5B group (WNT5B, WNT5A, WNT11, 134520701 [WNT11]) -> the complex of CELSR3/CELSR2/CELSR1 + FZD9 group
the complex of CELSR3/CELSR2/CELSR1 + FZD9 group -> the complex of DVL3/DVL1 + ANKRD6
the complex of DVL3/DVL1 + ANKRD6 -> DAAM2/DAAM1
the complex of DVL3/DVL1 + ANKRD6 -> RAC1/RAC2/RAC3 (indirect effect)
DAAM2/DAAM1 -+- RHOA
RHOA -> MAPK10/MAPK8/MAPK9 (indirect effect)
RAC1/RAC2/RAC3 -> MAPK10/MAPK8/MAPK9 (indirect effect)

## Genes
WNT2 (134510959): wingless-type MMTV integration site family, member 2 [K00182]
WNT2B (134525502): wingless-type MMTV integration site family, member 2 [K00182]
134521615: wingless-type MMTV integration site family, member 4 [K00408]
WNT4 (134524153): wingless-type MMTV integration site family, member 4 [K00408]
WNT5B (134507719): wingless-type MMTV integration site family, member 5 [K00444]
WNT5A (134521658): wingless-type MMTV integration site family, member 5 [K00444]
WNT6 (134518635): wingless-type MMTV integration site family, member 6 [K00445]
WNT7A (134521561): wingless-type MMTV integration site family, member 7 [K00572]
WNT7B (134524854): wingless-type MMTV integration site family, member 7 [K00572]
WNT8B (134517348): protein Wnt-8b [K00714]
WNT9A (134510986): wingless-type MMTV integration site family, member 9 [K01064]
134524505: wingless-type MMTV integration site family, member 9 [K01064]
WNT10A (134518546): wingless-type MMTV integration site family, member 10 [K01357]
WNT11 (134512098): wingless-type MMTV integration site family, member 11 [K01384]
134520701: wingless-type MMTV integration site family, member 11 [K01384]
WNT16 (134510982): wingless-type MMTV integration site family, member 16 [K01558]
APC (134509036): adenomatosis polyposis coli protein [K02085]
APC2 (134526246): adenomatosis polyposis coli protein [K02085]
CTNNB1 (134511454): catenin beta 1 [K02105]
AXIN1 (134519173): axin 1 [K02157]
FZD2 (134524553): frizzled 2 [K02235]
FZD3 (134513672): frizzled 3 [K02329]
DVL3 (134517112): segment polarity protein dishevelled [K02353]
DVL1 (134524306): segment polarity protein dishevelled [K02353]
FZD4 (134511416): (RefSeq) frizzled-4 [K02354]
FZD8 (134511083): frizzled 5/8 [K02375]
FZD5 (134518837): frizzled 5/8 [K02375]
FZD6 (134512183): frizzled 6 [K02376]
FZD1 (134511204): frizzled 1/7 [K02432]
FZD7 (134518773): frizzled 1/7 [K02432]
NFKB1 (134516316): nuclear factor NF-kappa-B p105 subunit [K02580]
TCF7 (134521745): transcription factor 7 [K02620]
HRAS (134514737): GTPase HRas [K02833]
FZD9 (134518769): (RefSeq) frizzled-9 [K02842]
FZD10 (134523051): (RefSeq) frizzled-10 [K02842]
LRP5 (134514313): low density lipoprotein receptor-related protein 5/6 [K03068]
LRP6 (134525015): low density lipoprotein receptor-related protein 5/6 [K03068]
GSK3B (134523255): glycogen synthase kinase 3 beta [K03083; EC 2.7.11.26]
WNT1 (134526819): wingless-type MMTV integration site family, member 1 [K03209]
EGFR (134511534): epidermal growth factor receptor [K04361; EC 2.7.10.1]
FGFR1 (134526559): (RefSeq) fibroblast growth factor receptor 1 isoform X1 [K04362; EC 2.7.10.1]
PDGFRA (134516356): (RefSeq) platelet-derived growth factor receptor alpha [K04363; EC 2.7.10.1]
RAF1 (134521677): RAF proto-oncogene serine/threonine-protein kinase [K04366; EC 2.7.11.1]
MAP2K1 (134520400): mitogen-activated protein kinase kinase 1 [K04368; EC 2.7.12.2]
MAP2K2 (134526399): mitogen-activated protein kinase kinase 2 [K04369; EC 2.7.12.2]
MAPK1 (134522686): mitogen-activated protein kinase 1/3 [K04371; EC 2.7.11.24]
AXIN2 (134523566): axin 2 [K04385]
RAC1 (134520095): Ras-related C3 botulinum toxin substrate 1 [K04392]
CDC42 (134524019): cell division control protein 42 [K04393]
TAOK1 (134518712): thousand and one amino acid protein kinase [K04429; EC 2.7.11.1]
TAOK3 (134523076): thousand and one amino acid protein kinase [K04429; EC 2.7.11.1]
MAP2K3 (134519328): mitogen-activated protein kinase kinase 3 [K04432; EC 2.7.12.2]
MAPK10 (134515779): mitogen-activated protein kinase 8/9/10 (c-Jun N-terminal kinase) [K04440; EC 2.7.11.24]
MAPK8 (134518029): mitogen-activated protein kinase 8/9/10 (c-Jun N-terminal kinase) [K04440; EC 2.7.11.24]
MAPK9 (134521804): mitogen-activated protein kinase 8/9/10 (c-Jun N-terminal kinase) [K04440; EC 2.7.11.24]
MAPK12 (134510256): p38 MAP kinase [K04441; EC 2.7.11.24]
MAPK11 (134510257): p38 MAP kinase [K04441; EC 2.7.11.24]
MAPK13 (134525691): p38 MAP kinase [K04441; EC 2.7.11.24]
MAPK14 (134525693): p38 MAP kinase [K04441; EC 2.7.11.24]
CHUK (134517204): inhibitor of nuclear factor kappa-B kinase subunit alpha [K04467; EC 2.7.11.10]
TCF7L2 (134517067): transcription factor 7-like 2 [K04491]
LEF1 (134516254): lymphoid enhancer-binding factor 1 [K04492]
EP300 (134509873): E1A/CREB-binding protein [K04498; EC 2.3.1.48]
CREBBP (134519195): E1A/CREB-binding protein [K04498; EC 2.3.1.48]
PSEN1 (134514136): presenilin 1 [K04505; EC 3.4.23.-]
VANGL1 (134523144): vang-like [K04510]
VANGL2 (134526030): vang-like [K04510]
PRICKLE1 (134510170): prickle [K04511]
PRICKLE2 (134521350): prickle [K04511]
DAAM2 (134512865): dishevelled associated activator of morphogenesis [K04512]
DAAM1 (134515067): dishevelled associated activator of morphogenesis [K04512]
RHOA (134521709): Ras homolog gene family, member A [K04513]
ROCK1 (134511915): Rho-associated protein kinase 1 [K04514; EC 2.7.11.39]
PSEN2 (134512639): presenilin 2 [K04522; EC 3.4.23.-]
CELSR1 (134510284): cadherin EGF LAG seven-pass G-type receptor 1 [K04600]
CELSR2 (134525540): cadherin EGF LAG seven-pass G-type receptor 2 [K04601]
CELSR3 (134521604): cadherin EGF LAG seven-pass G-type receptor 3 [K04602]
NFKBIA (134515080): NF-kappa-B inhibitor alpha [K04734]
RELA (134508086): transcription factor p65 [K04735]
134511030: voltage-gated sodium channel type V alpha [K04838]
134508025: voltage-gated sodium channel type I beta [K04845]
SCN2B (134524907): voltage-gated sodium channel type II beta [K04846]
SCN3B (134524994): voltage-gated sodium channel type III beta [K04847]
SCN4B (134524905): voltage-gated sodium channel type IV beta [K04848]
ERBB2 (134524354): (RefSeq) LOW QUALITY PROTEIN: receptor tyrosine-protein kinase erbB-2 [K05083; EC 2.7.10.1]
IGF1R (134520272): (RefSeq) insulin-like growth factor 1 receptor isoform X1 [K05087; EC 2.7.10.1]
PDGFRB (134521859): (RefSeq) platelet-derived growth factor receptor beta [K05089; EC 2.7.10.1]
FLT4 (134521955): FMS-like tyrosine kinase 4 [K05097; EC 2.7.10.1]
KDR (134516233): (RefSeq) vascular endothelial growth factor receptor 2 isoform X1 [K05098; EC 2.7.10.1]
MET (134510212): proto-oncogene tyrosine-protein kinase Met [K05099; EC 2.7.10.1]
RYK (134517583): RYK receptor-like tyrosine kinase [K05128; EC 2.7.10.1]
GABRA4 (134515771): gamma-aminobutyric acid receptor subunit alpha-4 isoform X1 [K05175]
GABRA2 (134516085): gamma-aminobutyric acid receptor subunit alpha-2 [K05175]
GABRA5 (134517967): gamma-aminobutyric acid receptor subunit alpha-5 [K05175]
GABRA3 (134520476): gamma-aminobutyric acid receptor subunit alpha-3 [K05175]
GABRA6 (134521765): gamma-aminobutyric acid receptor subunit alpha-6 isoform X1 [K05175]
GABRA1 (134521767): gamma-aminobutyric acid receptor subunit alpha-1 [K05175]
GABRB1 (134515816): gamma-aminobutyric acid receptor subunit beta-1 [K05181]
GABRB3 (134517962): gamma-aminobutyric acid receptor subunit beta-3 [K05181]
GABRB2 (134521853): gamma-aminobutyric acid receptor subunit beta-2 isoform X1 [K05181]
GABRD (134524028): gamma-aminobutyric acid receptor subunit delta isoform X1 [K05184]
134520711: gamma-aminobutyric acid receptor subunit epsilon [K05185]
GABRG1 (134516522): gamma-aminobutyric acid receptor subunit gamma-1 [K05186]
GABRG3 (134517987): gamma-aminobutyric acid receptor subunit gamma-3 [K05186]
GABRG2 (134521904): gamma-aminobutyric acid receptor subunit gamma-2 isoform X1 [K05186]
134517276: gamma-aminobutyric acid receptor subunit pi [K05189]
GABRP (134521921): gamma-aminobutyric acid receptor subunit pi isoform X1 [K05189]
134513383: gamma-aminobutyric acid receptor subunit rho [K05190]
134513385: gamma-aminobutyric acid receptor subunit rho [K05190]
GABRR3 (134526634): gamma-aminobutyric acid receptor subunit rho-3 [K05190]
134521085: gamma-aminobutyric acid receptor subunit theta [K05192]
ATN1 (134524097): atrophin-1 (dentatorubral-pallidoluysian atrophy protein) [K05626]
RERE (134524305): arginine-glutamic acid dipeptide repeats protein [K05628]
134515666: cadherin-1-like [K05689]
CTNND1 (134514214): catenin (cadherin-associated protein), delta 1 [K05690]
CTNNA2 (134515781): catenin alpha [K05691]
CTNNA3 (134517054): catenin alpha [K05691]
CTNNA1 (134521781): catenin alpha [K05691]
ACTB (134520187): actin beta/gamma 1 [K05692]
134520498: actin beta/gamma 1 [K05692]
ACTG1 (134523569): actin beta/gamma 1 [K05692]
ACTN4 (134509619): actinin alpha 1/4 [K05699]
ACTN1 (134514199): actinin alpha 1/4 [K05699]
VCL (134517120): vinculin [K05700]
AFDN (134513074): afadin [K05702]
PTK2 (134512279): focal adhesion kinase 1 [K05725; EC 2.7.10.2]
VAV3 (134519617): guanine nucleotide exchange factor VAV [K05730]
VAV2 (134523702): guanine nucleotide exchange factor VAV [K05730]
ARHGAP35 (134507673): glucocorticoid receptor DNA-binding factor 1 [K05732]
ENAH (134512650): enabled [K05746]
CYFIP1 (134517998): cytoplasmic FMR1 interacting protein [K05749]
CYFIP2 (134522207): cytoplasmic FMR1 interacting protein [K05749]
NCKAP1 (134518181): NCK-associated protein 1 [K05750]
NCKAP1L (134526923): NCK-associated protein 1 [K05750]
ABI2 (134518571): abl interactor 2 [K05751]
BRK1 (134521308): chromosome 3 open reading frame 10 [K05752]
WASF1 (134513313): WAS protein family, member 1 [K05753]
ARPC5 (134519918): actin related protein 2/3 complex, subunit 5 [K05754]
ARPC5L (134523924): actin related protein 2/3 complex, subunit 5 [K05754]
ARPC4 (134521447): actin related protein 2/3 complex, subunit 4 [K05755]
ARPC3 (134523039): actin related protein 2/3 complex, subunit 3 [K05756]
ARPC1A (134519327): actin related protein 2/3 complex, subunit 1A/1B [K05757]
ARPC1B (134520108): actin related protein 2/3 complex, subunit 1A/1B [K05757]
ARPC2 (134518152): actin related protein 2/3 complex, subunit 2 [K05758]
PTK2B (134513688): focal adhesion kinase 2 [K05871; EC 2.7.10.2]
PALS1 (134514783): MAGUK p55 subfamily member 5 [K06091]
MPDZ (134509037): multiple PDZ domain protein [K06095]
AMOTL1 (134513191): angiomotin like [K06104]
AMOTL2 (134517717): angiomotin like [K06104]
NCSTN (134525957): nicastrin [K06171]
PPP1CB (134512850): serine/threonine-protein phosphatase PP1 catalytic subunit [K06269; EC 3.1.3.16]
PPP1CA (134515074): serine/threonine-protein phosphatase PP1 catalytic subunit [K06269; EC 3.1.3.16]
PPP1CC (134522914): serine/threonine-protein phosphatase PP1 catalytic subunit [K06269; EC 3.1.3.16]
CDH5 (134515546): (RefSeq) cadherin-5 [K06533]
YWHAE (134518278): 14-3-3 protein epsilon [K06630]
MOB1B (134516173): MOB kinase activator 1 [K06685]
MOB1A (134526525): MOB kinase activator 1 [K06685]
ADAM10 (134520524): (RefSeq) disintegrin and metalloproteinase domain-containing protein 10 [K06704; EC 3.4.24.81]
CDH2 (134511946): (RefSeq) cadherin-2 [K06736]
134514663: cadherin 3, type 1, P-cadherin [K06796]
CDH4 (134522488): cadherin 4, type 1, R-cadherin [K06797]
134511851: cadherin 7, type 2 [K06799]
CDH11 (134515549): cadherin 11, type 2, OB-cadherin [K06803]
CDH12 (134511716): cadherin 12, type 2, N-cadherin 2 [K06804]
CDH19 (134511849): cadherin 19, type 2 [K06806]
CDH20 (134511708): cadherin 20, type 2 [K06807]
CDH15 (134515646): cadherin 15, M-cadherin [K06809]
CDH17 (134510805): cadherin 17, LI cadherin [K06811]
CDH23 (134516859): cadherin 23 [K06813]
IKBKB (134526705): inhibitor of nuclear factor kappa-B kinase subunit beta [K07209; EC 2.7.11.10]
IKBKG (134509819): inhibitor of nuclear factor kappa-B kinase subunit gamma [K07210]
GJA1 (134513268): gap junction alpha-1 protein [K07372]
DSG2 (134511948): desmoglein 2 [K07597]
134510756: desmoglein 4 [K07599]
134510754: desmocollin 2 [K07601]
KRT23 (134524641): keratin, type I cytoskeletal 23 [K07604]
134524658: keratin, type I cytoskeletal 15-like [K07604]
VIM (134511169): vimentin [K07606]
DES (134518860): desmin [K07610]
KRAS (134526045): GTPase KRas [K07827]
NRAS (134525682): GTPase NRas [K07828]
RRAS2 (134514698): Ras-related protein R-Ras2 [K07830]
MRAS (134518316): Ras-related protein M-Ras [K07831]
RAC2 (134510352): Ras-related C3 botulinum toxin substrate 2 [K07860]
RAC3 (134523366): Ras-related C3 botulinum toxin substrate 3 [K07861]
LATS1 (134513126): serine/threonine-protein kinase LATS1/2 [K08791; EC 2.7.11.1]
LATS2 (134513897): serine/threonine-protein kinase LATS1/2 [K08791; EC 2.7.11.1]
CSNK1A1 (134522208): casein kinase 1, alpha [K08957; EC 2.7.11.1]
TEAD4 (134509415): transcriptional enhancer factor [K09448]
TEAD1 (134514357): transcriptional enhancer factor [K09448]
TEAD3 (134525758): transcriptional enhancer factor [K09448]
JUP (134524624): junction plakoglobin [K10056]
MYO1G (134510964): myosin I [K10356]
MYO1B (134518239): myosin I [K10356]
MYO1C (134518275): myosin I [K10356]
MYO1E (134520588): myosin I [K10356]
MYO1H (134522825): myosin I [K10356]
MYO1D (134524798): myosin I [K10356]
MYO1F (134526411): myosin I [K10356]
MYO1A (134526885): myosin I [K10356]
MYO7A (134511954): myosin VIIa [K10359]
FMN1 (134514428): formin 1 [K10367]
DSP (134511648): desmoplakin [K10381]
PKP2 (134508241): plakophilin 2 [K12642]
ERBIN (134508245): erbb2-interacting protein [K12796]
PPP1R1B (134524603): protein phosphatase 1 regulatory subunit 1B [K15494]
YWHAZ (134512167): 14-3-3 protein beta/theta/zeta [K16197]
YWHAQ (134513549): 14-3-3 protein beta/theta/zeta [K16197]
YWHAB (134522384): 14-3-3 protein beta/theta/zeta [K16197]
YWHAG (134518197): 14-3-3 protein gamma/eta [K16198]
YWHAH (134522854): 14-3-3 protein gamma/eta [K16198]
134521942: protocadherin beta-15-like [K16494]
134522204: protocadherin beta-15-like [K16494]
PCDH20 (134515841): protocadherin delta 1 [K16498]
PCDH9 (134515854): protocadherin delta 1 [K16498]
PCDH7 (134516753): protocadherin delta 1 [K16498]
PCDH11X (134520517): protocadherin delta 1 [K16498]
PCDH1 (134521886): protocadherin delta 1 [K16498]
PCDH8 (134515792): protocadherin 12/17/18, delta 2 [K16499]
PCDH17 (134515797): protocadherin 12/17/18, delta 2 [K16499]
PCDH10 (134516011): protocadherin 12/17/18, delta 2 [K16499]
PCDH18 (134516371): protocadherin 12/17/18, delta 2 [K16499]
PCDH19 (134520700): protocadherin 12/17/18, delta 2 [K16499, K28837]
PCDH12 (134521812): protocadherin 12/17/18, delta 2 [K16499]
134522166: protocadherin 12/17/18, delta 2 [K16499]
PCDH15 (134518008): protocadherin-15 [K16500]
FAT3 (134513034): protocadherin Fat 1/3 [K16506]
FAT1 (134515769): protocadherin Fat 1/3 [K16506]
FAT2 (134521991): protocadherin Fat 1/3 [K16506]
DCHS1 (134512989): protocadherin-16/23 [K16507]
DCHS2 (134516517): protocadherin-16/23 [K16507]
FAT4 (134516242): protocadherin Fat 4 [K16669]
LIMD1 (134511440): LIM domain-containing protein [K16682]
WTIP (134515527): LIM domain-containing protein [K16682]
134518845: merlin [K16684]
NF2 (134522953): merlin [K16684]
WWC1 (134521790): protein KIBRA [K16685]
SAV1 (134515157): scaffold protein salvador [K16686]
YAP1 (134513348): transcriptional coactivator YAP1 [K16687]
WWTR1 (134516815): WW domain-containing transcription regulator protein 1 [K16820]
ACTR2 (134512730): actin-related protein 2 [K17260]
ROCK2 (134513561): Rho-associated protein kinase 2 [K17388; EC 2.7.11.39]
ACTR3B (134511050): actin-related protein 3 [K18584]
ACTR3 (134518515): actin-related protein 3 [K18584]
SHOC2 (134517010): leucine-rich repeat protein SHOC2 [K19613]
ANKRD6 (134513378): ankyrin repeat domain-containing protein 6 [K21435]
USH1C (134514817): harmonin [K21877]
USH1G (134523496): Usher syndrome type-1G protein [K21878]
TMC1 (134508945): transmembrane channel-like protein [K21988]
TMC2 (134510846): transmembrane channel-like protein [K21988]
TMC5 (134519522): transmembrane channel-like protein [K21988]
TMC7 (134519986): transmembrane channel-like protein [K21988]
TMC3 (134521033): transmembrane channel-like protein [K21988]
TMC6 (134523380): transmembrane channel-like protein [K21988]
CDH26 (134522608): cadherin 26 [K22658]
LIMA1 (134526843): LIM domain and actin-binding protein 1 [K23026]
CTNND2 (134511731): catenin delta-2 [K23491]
CIB2 (134520586): calcium and integrin-binding protein 2 [K23837]
LHFPL2 (134508175): LHFPL tetraspan subfamily member protein [K23893]
LHFPL3 (134510318): LHFPL tetraspan subfamily member protein [K23893]
LHFPL4 (134521369): LHFPL tetraspan subfamily member protein [K23893]
LHFPL5 (134525460): LHFPL tetraspan subfamily member protein [K23893]
TMIE (134512353): transmembrane inner ear expressed protein [K23907]
PKP3 (134514526): plakophilin 3 [K28841]
